Organism: Oropetium thomaeum
Source: MapMan bin assignment (PLAZA 5.0)

Genes assigned to this bin (7):
Ot_Chr1_g09213, Ot_Chr2_g05603, Ot_Chr2_g06775, Ot_Chr2_gn32428, Ot_Chr3_g09643, Ot_Chr5_g04049, Ot_Chr6_g02010

MapMan bin: Multi-process regulation > phosphatidylinositol and inositol phosphate system > biosynthesis > phosphatidylinositol kinase activities > phosphatidylinositol 4-kinase activities > phosphatidylinositol 4-kinase (PI4K-gamma)
Identifier: 27.5.1.4.2.3
Parent bin: Multi-process regulation > phosphatidylinositol and inositol phosphate system > biosynthesis > phosphatidylinositol kinase activities > phosphatidylinositol 4-kinase activities
